A KEGG organism pathway
Organism: Nitratifractor salsuginis (Prokaryotes > Bacteria > Campylobacterota > Nitratifractor)
Derived from the reference map by orthology, which does not show that the pathway is active here.

Reaction sequence 1
Step 1: GTP => Formamidopyrimidine nucleoside triphosphate. GTP + H2O <=> Formamidopyrimidine nucleoside triphosphate (R00428, EC 3.5.4.16). Catalysed by GTP cyclohydrolase IA: Nitsa_0008; GTP cyclohydrolase I: Nitsa_0698.
Step 2: Formamidopyrimidine nucleoside triphosphate => 2,5-Diaminopyrimidine nucleoside triphosphate. Formamidopyrimidine nucleoside triphosphate + H2O <=> 2,5-Diaminopyrimidine nucleoside triphosphate + Formate (R05046, EC 3.5.4.16). Catalysed by GTP cyclohydrolase IA: Nitsa_0008; GTP cyclohydrolase I: Nitsa_0698.
Step 3: 2,5-Diaminopyrimidine nucleoside triphosphate <=> 2,5-Diamino-6-(5'-triphosphoryl-3',4'-trihydroxy-2'-oxopentyl)-amino-4-oxopyrimidine (R05048, EC 3.5.4.16). Catalysed by GTP cyclohydrolase IA: Nitsa_0008; GTP cyclohydrolase I: Nitsa_0698.
Step 4: 2,5-Diamino-6-(5'-triphosphoryl-3',4'-trihydroxy-2'-oxopentyl)-amino-4-oxopyrimidine => 7,8-Dihydroneopterin 3'-triphosphate. 7,8-Dihydroneopterin 3'-triphosphate + H2O <=> 2,5-Diamino-6-(5'-triphosphoryl-3',4'-trihydroxy-2'-oxopentyl)-amino-4-oxopyrimidine (R04639, EC 3.5.4.16). Catalysed by GTP cyclohydrolase IA: Nitsa_0008; GTP cyclohydrolase I: Nitsa_0698.
Step 5: 7,8-Dihydroneopterin 3'-triphosphate => 6-Carboxy-5,6,7,8-tetrahydropterin. 7,8-Dihydroneopterin 3'-triphosphate + H2O <=> 6-Carboxy-5,6,7,8-tetrahydropterin + Acetaldehyde + Triphosphate (R09959, EC 4.1.2.50). Catalysed by 6-pyruvoyltetrahydropterin/6-carboxytetrahydropterin synthase: Nitsa_0731.
Step 6: 6-Carboxy-5,6,7,8-tetrahydropterin => 7-Carboxy-7-carbaguanine. 6-Carboxy-5,6,7,8-tetrahydropterin <=> 7-Carboxy-7-carbaguanine + Ammonia (R10002, EC 4.3.99.3). Catalysed by 7-carboxy-7-deazaguanine synthase: Nitsa_1859.
Step 7: 7-Carboxy-7-carbaguanine => 7-Cyano-7-carbaguanine. 2 ATP + Ammonia + 7-Carboxy-7-carbaguanine <=> 2 AMP + 2 Diphosphate + 7-Cyano-7-carbaguanine (R09978, EC 6.3.4.20). Catalysed by 7-cyano-7-deazaguanine synthase: Nitsa_1525.
Step 8: 7-Cyano-7-carbaguanine => 7-Aminomethyl-7-carbaguanine. 7-Aminomethyl-7-carbaguanine + 2 NADP+ <=> 7-Cyano-7-carbaguanine + 2 NADPH + 2 H+ (R07605, EC 1.7.1.13). Catalysed by 7-cyano-7-deazaguanine reductase: Nitsa_1980.

Reaction sequence 2
Step 1: GTP => (8S)-3',8-Cyclo-7,8-dihydroguanosine 5'-triphosphate. GTP + S-Adenosyl-L-methionine + Reduced acceptor <=> (8S)-3',8-Cyclo-7,8-dihydroguanosine 5'-triphosphate + 5'-Deoxyadenosine + L-Methionine + Acceptor (R09394, EC 4.1.99.22). Catalysed by GTP 3',8-cyclase: Nitsa_1860.
Step 2: (8S)-3',8-Cyclo-7,8-dihydroguanosine 5'-triphosphate => Precursor Z. (8S)-3',8-Cyclo-7,8-dihydroguanosine 5'-triphosphate + H2O <=> Precursor Z + Diphosphate (R11372, EC 4.6.1.17). Catalysed by cyclic pyranopterin monophosphate synthase: Nitsa_2082.
Step 3: Precursor Z => Molybdopterin. Precursor Z + 2 Thiocarboxy-[sulfur-carrier protein] <=> Molybdopterin + 2 Sulfur-carrier protein (R09395, EC 2.8.1.12). Catalysed by molybdopterin synthase catalytic subunit: Nitsa_1984.
Step 4: Molybdopterin => Adenylated molybdopterin. ATP + Molybdopterin <=> Diphosphate + Adenylated molybdopterin (R09726, EC 2.7.7.75). Catalysed by molybdopterin adenylyltransferase: Nitsa_1281.
Step 5: Adenylated molybdopterin => Molybdoenzyme molybdenum cofactor. Adenylated molybdopterin + Molybdate <=> Molybdoenzyme molybdenum cofactor + AMP + H2O (R09735, EC 2.10.1.1). Catalysed by molybdopterin molybdotransferase: Nitsa_1890, Nitsa_1983.

Reaction sequence 3 (genes listed for only part of it)
Step 1: GTP => Formamidopyrimidine nucleoside triphosphate. Reaction R00428 (Nitsa_0008, Nitsa_0698), as in step 1 of reaction sequence 1.
Step 2: Formamidopyrimidine nucleoside triphosphate => 2,5-Diaminopyrimidine nucleoside triphosphate. Reaction R05046 (Nitsa_0008, Nitsa_0698), as in step 2 of reaction sequence 1.
Step 3: 2,5-Diaminopyrimidine nucleoside triphosphate => 2,5-Diamino-6-(5'-triphosphoryl-3',4'-trihydroxy-2'-oxopentyl)-amino-4-oxopyrimidine. Reaction R05048 (Nitsa_0008, Nitsa_0698), as in step 3 of reaction sequence 1.
Step 4: 2,5-Diamino-6-(5'-triphosphoryl-3',4'-trihydroxy-2'-oxopentyl)-amino-4-oxopyrimidine => 7,8-Dihydroneopterin 3'-triphosphate. Reaction R04639 (Nitsa_0008, Nitsa_0698), as in step 4 of reaction sequence 1.
Step 5: 7,8-Dihydroneopterin 3'-triphosphate => Dihydroneopterin phosphate. Reaction R04638. No gene is listed for this step.
Step 6: Dihydroneopterin phosphate => 7,8-Dihydroneopterin. Reaction R04621. No gene is listed for this step.
Step 7: 7,8-Dihydroneopterin => 6-(Hydroxymethyl)-7,8-dihydropterin. 7,8-Dihydroneopterin <=> Glycolaldehyde + 6-(Hydroxymethyl)-7,8-dihydropterin (R03504, EC 4.1.2.25). Catalysed by 7,8-dihydroneopterin aldolase/epimerase/oxygenase: Nitsa_1907.
Step 8: 6-(Hydroxymethyl)-7,8-dihydropterin => 6-Hydroxymethyl-7,8-dihydropterin diphosphate. ATP + 6-(Hydroxymethyl)-7,8-dihydropterin <=> AMP + 6-Hydroxymethyl-7,8-dihydropterin diphosphate (R03503, EC 2.7.6.3). Catalysed by 2-amino-4-hydroxy-6-hydroxymethyldihydropteridine diphosphokinase: Nitsa_1346.
Step 9: From the product of step 7: 6-(Hydroxymethyl)-7,8-dihydropterin => Dihydropteroate. 6-(Hydroxymethyl)-7,8-dihydropterin + 4-Aminobenzoate <=> Dihydropteroate + H2O (R03066, EC 2.5.1.15). Catalysed by dihydropteroate synthase: Nitsa_0641.
Step 10: From the product of step 8: 6-Hydroxymethyl-7,8-dihydropterin diphosphate => Dihydropteroate. 6-Hydroxymethyl-7,8-dihydropterin diphosphate + 4-Aminobenzoate <=> Diphosphate + Dihydropteroate (R03067, EC 2.5.1.15). Catalysed by dihydropteroate synthase: Nitsa_0641.
Step 11: Dihydropteroate => Dihydrofolate. ATP + Dihydropteroate + L-Glutamate <=> ADP + Orthophosphate + Dihydrofolate (R02237, EC 6.3.2.12, 6.3.2.17). Catalysed by dihydrofolate synthase / folylpolyglutamate synthase: Nitsa_0269.
Step 12: Dihydrofolate <=> Tetrahydrofolate. Reaction R00936 or R00939. No gene is listed for this step.

Further reactions
GTP => 2,5-Diamino-6-(5-phospho-D-ribosylamino)pyrimidin-4(3H)-one. GTP + 4 H2O <=> Formate + 2,5-Diamino-6-(5-phospho-D-ribosylamino)pyrimidin-4(3H)-one + 2 Orthophosphate (R00425, EC 3.5.4.25). Catalysed by GTP cyclohydrolase II: Nitsa_1919; 3,4-dihydroxy 2-butanone 4-phosphate synthase / GTP cyclohydrolase II: GTP cyclohydrolase II (Nitsa_1044).
7,8-Dihydroneopterin 3'-triphosphate => 6-Pyruvoyltetrahydropterin. 7,8-Dihydroneopterin 3'-triphosphate <=> 6-Pyruvoyltetrahydropterin + Triphosphate (R04286, EC 4.2.3.12). Catalysed by 6-pyruvoyltetrahydropterin/6-carboxytetrahydropterin synthase: Nitsa_0731.
7,8-Dihydroneopterin => 7,8-Dihydroxanthopterin. 7,8-Dihydroneopterin + Oxygen <=> 7,8-Dihydroxanthopterin + Formate + Glycolaldehyde (R11037, EC 1.13.11.81). Catalysed by 7,8-dihydroneopterin aldolase/epimerase/oxygenase: Nitsa_1907.
7,8-Dihydroneopterin <=> 7,8-Dihydromonapterin (R11073, EC 5.1.99.8). Catalysed by 7,8-dihydroneopterin aldolase/epimerase/oxygenase: Nitsa_1907.
4-(beta-D-Ribofuranosyl)aniline 5'-phosphate + 6-Hydroxymethyl-7,8-dihydropterin diphosphate => N-[(7,8-Dihydropterin-6-yl)methyl]-4-(beta-D-ribofuranosyl)aniline 5'-phosphate. 6-Hydroxymethyl-7,8-dihydropterin diphosphate + 4-(beta-D-Ribofuranosyl)aniline 5'-phosphate <=> N-[(7,8-Dihydropterin-6-yl)methyl]-4-(beta-D-ribofuranosyl)aniline 5'-phosphate + Diphosphate (R10339, EC 2.5.1.105). Catalysed by 7,8-dihydropterin-6-yl-methyl-4-(beta-D-ribofuranosyl)aminobenzene 5'-phosphate synthase: Nitsa_1240.
Tetrahydrofolate <=> THF-L-glutamate. ATP + Tetrahydrofolate + L-Glutamate <=> ADP + Orthophosphate + THF-L-glutamate (R00942, EC 6.3.2.17). Catalysed by dihydrofolate synthase / folylpolyglutamate synthase: Nitsa_0269.
Molybdoenzyme molybdenum cofactor => Guanylyl molybdenum cofactor. Molybdoenzyme molybdenum cofactor + GTP <=> Guanylyl molybdenum cofactor + Diphosphate (R11581, EC 2.7.7.77). Catalysed by molybdenum cofactor guanylyltransferase: Nitsa_0016.
Chorismate => 4-Amino-4-deoxychorismate. Chorismate + L-Glutamine <=> 4-Amino-4-deoxychorismate + L-Glutamate (R01716, EC 2.6.1.85). Catalysed by para-aminobenzoate synthetase component I: Nitsa_0282.
4-Amino-4-deoxychorismate => 4-Aminobenzoate. 4-Amino-4-deoxychorismate <=> 4-Aminobenzoate + Pyruvate (R05553, EC 4.1.3.38). Catalysed by 4-amino-4-deoxychorismate lyase: Nitsa_2065.
THF-polyglutamate <=> THF-polyglutamate. ATP + THF-polyglutamate(n) + L-Glutamate <=> ADP + Orthophosphate + THF-polyglutamate(n+1) (R04241, EC 6.3.2.17). Catalysed by dihydrofolate synthase / folylpolyglutamate synthase: Nitsa_0269.

The pathway described above: Folate biosynthesis - Nitratifractor salsuginis
KEGG pathway nsa00790
Class: Metabolism > Metabolism of cofactors and vitamins

Modules complete in this genome
Molybdenum cofactor biosynthesis, GTP => molybdenum cofactor (M00880)
PreQ1 biosynthesis, GTP => 7-Aminomethyl-7-deazaguanine (M00988)
